LPS lipid A biosynthesis in Trinickia caryophylli

Class: Bacterial outer membrane biogenesis. Proteins placed by automatic annotation (unreviewed entries).

Member: glucosamine-1-phosphate N-acetyltransferase (EC 2.3.1.157); UDP-N-acetylglucosamine diphosphorylase (EC 2.7.7.23). Genes: glmU (SAMN06295900_108176, A0A1X7FBH5)
  alpha-D-glucosamine 1-phosphate + acetyl-CoA = N-acetyl-alpha-D-glucosamine 1-phosphate + CoA + H(+) [RHEA:13725]
  N-acetyl-alpha-D-glucosamine 1-phosphate + UTP + H(+) = UDP-N-acetyl-alpha-D-glucosamine + diphosphate [RHEA:13509]
Member: UDP-3-O-(3-hydroxymyristoyl)glucosamine N-acyltransferase (EC 2.3.1.191). Genes: lpxD (SAMN06295900_103331, A0A1X7DJU0)
  a UDP-3-O-[(3R)-3-hydroxyacyl]-alpha-D-glucosamine + a (3R)-hydroxyacyl-[ACP] = a UDP-2-N,3-O-bis[(3R)-3-hydroxyacyl]-alpha-D-glucosamine + holo-[ACP] + H(+) [RHEA:53836]
Member: lipid-A-disaccharide synthase (EC 2.4.1.182). Genes: lpxB (SAMN06295900_103334, A0A1X7DKF9)
  a lipid X + a UDP-2-N,3-O-bis[(3R)-3-hydroxyacyl]-alpha-D-glucosamine = a lipid A disaccharide + UDP + H(+) [RHEA:67828]
